# Nitrogen metabolism - Streptomyces phaeolivaceus
KEGG pathway sphv00910
Organism: Streptomyces phaeolivaceus (Prokaryotes > Bacteria > Actinomycetota > Streptomyces)
Derived from the reference map by orthology, which does not show that the pathway is active here.
Class: Metabolism > Energy metabolism

[Assimilatory nitrate reduction, nitrate => ammonia (module M00531, partly present)]
1. Nitrate <=> Nitrite. Nitrite + Acceptor + H2O <=> Nitrate + Reduced acceptor (R00798, EC 1.7.99.-). Catalysed by assimilatory nitrate reductase electron transfer subunit: F9278_13435, F9278_45715; assimilatory nitrate reductase catalytic subunit: F9278_13375, F9278_45710.
2. Nitrite => Ammonia. Ammonia + 3 NAD+ + 2 H2O <=> Nitrite + 3 NADH + 3 H+ (R00787, EC 1.7.1.15). Catalysed by nitrite reductase (NADH) large subunit: nirB (F9278_13440), F9278_45720; nitrite reductase (NADH) small subunit: nirD (F9278_13445).

[Further reactions]
Carbamoyl phosphate => Carbamate. ATP + Carbamate <=> ADP + Carbamoyl phosphate (R01395, EC 2.7.2.2). Catalysed by carbamate kinase: F9278_19870.
Ammonia => L-Glutamine. ATP + L-Glutamate + Ammonia <=> ADP + Orthophosphate + L-Glutamine (R00253, EC 6.3.1.2). Catalysed by glutamine synthetase: F9278_07650, glnA (F9278_11360), F9278_11415, F9278_11590, F9278_27660, glnT (F9278_28570).
L-Glutamate <=> Ammonia. L-Glutamate + NAD+ + H2O <=> 2-Oxoglutarate + Ammonia + NADH + H+ (R00243, EC 1.4.1.2, 1.4.1.3). Catalysed by glutamate dehydrogenase (NAD(P)+): F9278_40880; glutamate dehydrogenase: F9278_18350.
L-Glutamate <=> Ammonia. L-Glutamate + NADP+ + H2O <=> 2-Oxoglutarate + Ammonia + NADPH + H+ (R00248, EC 1.4.1.13, 1.4.1.3). Catalysed by glutamate dehydrogenase (NAD(P)+): F9278_40880; glutamate synthase (NADPH) large chain: gltB (F9278_10425), F9278_25700; glutamate synthase (NADPH) small chain: F9278_10040, F9278_10420.
L-Glutamine => L-Glutamate. 2 L-Glutamate + NADP+ <=> L-Glutamine + 2-Oxoglutarate + NADPH + H+ (R00114, EC 1.4.1.13). Catalysed by glutamate synthase (NADPH) large chain: gltB, F9278_25700; glutamate synthase (NADPH) small chain: F9278_10040, F9278_10420.
CO2 => HCO3-. HCO3- + H+ <=> CO2 + H2O (R10092, EC 4.2.1.1). Catalysed by carbonic anhydrase: F9278_10770, F9278_13460, F9278_27225, F9278_37275, F9278_37765; carbonic anhydrase: F9278_44165.
2-Nitropropane => Nitrite. Ethylnitronate + Oxygen + Reduced FMN <=> Acetaldehyde + Nitrite + FMN + H2O (R00025, EC 1.13.12.16). Catalysed by nitronate monooxygenase: F9278_13905.

[Other genes on the map]
F9278_17795: NarK/NasA family nitrate transporter [K02575]
F9278_45680: NarK/NasA family nitrate transporter [K02575]
